Organism: Petunia axillaris
Source: MapMan bin assignment (PLAZA 5.0)

Genes assigned to this bin (1):
- Peaxi162Scf00825g00118

MapMan bin: Phytohormone action > brassinosteroid > biosynthesis > steroid 3-dehydrogenase (CPD)
Identifier: 11.3.1.2
Parent bin: Phytohormone action > brassinosteroid > biosynthesis
